Organism: Pisum sativum
Source: MapMan bin assignment (PLAZA 5.0)

Genes assigned to this bin (216):
Psat0s10459g0040, Psat0s10459g0080, Psat0s10480g0040, Psat0s10625g0040, Psat0s1227g0040, Psat0s1227g0080, Psat0s2053g0120, Psat0s2154g0040, Psat0s2304g0040, Psat0s2312g0040, Psat0s2660g0040, Psat0s2754g0280, Psat0s2771g0040, Psat0s2771g0240, Psat0s2771g0280, Psat0s2772g0040, Psat0s277g0160, Psat0s3020g0040, Psat0s3249g0080, Psat0s3253g0040, Psat0s3253g0080, Psat0s3373g0040, Psat0s3373g0080, Psat0s3500g0120, Psat0s3737g0040,
Psat0s3737g0080, Psat0s3758g0080, Psat0s4069g0040, Psat0s4069g0080, Psat0s5032g0040, Psat0s5032g0080, Psat0s5090g0040, Psat0s5195g0080, Psat0s521g0040, Psat0s5755g0040, Psat0s5923g0040, Psat0s8241g0040, Psat0s8724g0040, Psat0ss3348g0040, Psat1g020200, Psat1g024840, Psat1g028160, Psat1g028240, Psat1g028320, Psat1g029040, Psat1g031720, Psat1g032480, Psat1g048480, Psat1g095040, Psat1g095240,
Psat1g118240, Psat1g120160, Psat1g139520, Psat1g156560, Psat1g157680, Psat1g159200, Psat1g161880, Psat1g165040, Psat1g165080, Psat1g168000, Psat1g171800, Psat1g187120, Psat1g190240, Psat2g018040, Psat2g036120, Psat2g053200, Psat2g056440, Psat2g056480, Psat2g057040, Psat2g057080, Psat2g092520, Psat2g105760, Psat2g117320, Psat2g118440, Psat2g142760,
Psat2g142920, Psat2g156560, Psat3g011080, Psat3g016600, Psat3g017720, Psat3g045760, Psat3g070520, Psat3g072200, Psat3g088120, Psat3g088160, Psat3g089280, Psat3g093400, Psat3g093440, Psat3g094920, Psat3g095200, Psat3g106840, Psat3g106920, Psat3g107320, Psat3g118320, Psat3g129000, Psat3g129040, Psat3g150360, Psat3g161400, Psat3g165080, Psat3g195040,
Psat3g195080, Psat4g018800, Psat4g019960, Psat4g025360, Psat4g032080, Psat4g032120, Psat4g033880, Psat4g037280, Psat4g043040, Psat4g101360, Psat4g124480, Psat4g147320, Psat4g155080, Psat4g156600, Psat4g199720, Psat4g201240, Psat4g204680, Psat4g208160, Psat4g208600, Psat4g208640, Psat4g208720, Psat4g212360, Psat4g222640, Psat5g006240, Psat5g020240,
Psat5g026000, Psat5g058680, Psat5g062880, Psat5g064840, Psat5g068040, Psat5g069000, Psat5g107680, Psat5g111640, Psat5g129360, Psat5g153920, Psat5g160960, Psat5g194000, Psat5g206440, Psat5g209600, Psat5g212560, Psat5g213160, Psat5g215160, Psat5g244840, Psat5g257720, Psat5g281200, Psat5g288960, Psat5g301280, Psat5g301840, Psat6g006600, Psat6g016160,
Psat6g025320, Psat6g029480, Psat6g029520, Psat6g035080, Psat6g054240, Psat6g075360, Psat6g112240, Psat6g138120, Psat6g151160, Psat6g155360, Psat6g158880, Psat6g159560, Psat6g163960, Psat6g164680, Psat6g164720, Psat6g166200, Psat6g203800, Psat6g205240, Psat6g205280, Psat6g222360, Psat6g222400, Psat7g017960, Psat7g018080, Psat7g023600, Psat7g030720,
Psat7g050320, Psat7g061320, Psat7g070560, Psat7g070640, Psat7g070680, Psat7g070720, Psat7g070760, Psat7g070800, Psat7g085800, Psat7g117520, Psat7g131960, Psat7g133160, Psat7g134280, Psat7g134320, Psat7g138520, Psat7g140920, Psat7g160520, Psat7g179600, Psat7g179640, Psat7g180280, Psat7g180520, Psat7g187920, Psat7g199600, Psat7g203240, Psat7g214360,
Psat7g214400, Psat7g214520, Psat7g215600, Psat7g218760, Psat7g232760, Psat7g232960, Psat7g234920, Psat7g244840, Psat7g245440, Psat7g245480, Psat7g251040, Psat7g251080, Psat7g251400, Psat7g252080, Psat7g256560, Psat7g263640

MapMan bin: Enzyme classification > EC_3 hydrolases > EC_3.2 glycosylase
Identifier: 50.3.2
Parent bin: Enzyme classification > EC_3 hydrolases
